Protoheme biosynthesis in Actinophytocola algeriensis

Class: Porphyrin-containing compound metabolism. Proteins placed by automatic annotation (unreviewed entries).

Member: coproporphyrinogen III oxidase (coproporphyrin-forming) (EC 1.3.3.15). Genes: FHR82_001167 (A0A7W7Q0Z6)
  coproporphyrinogen III + 3 O2 = coproporphyrin III + 3 H2O2 [RHEA:43436]
Member: coproporphyrin ferrochelatase (EC 4.99.1.9). Genes: cpfC (FHR82_008675, A0A7W7VJJ1)
  Fe-coproporphyrin III + 2 H(+) = coproporphyrin III + Fe(2+) [RHEA:49572]
